One subsystem of AGORA2 Prevotella multiformis DSM 16608, a genome-scale metabolic model of Prevotella multiformis DSM 16608, version 2.01: 7 reactions and 6 genes.
Reactions are grouped by the subsystem they have in other AGORA2 strains.

- D-Erythrose 4-phosphate + H2O + NAD+ <=> 4-Phospho-D-erythronate + 2 H+ + NADH in the cytoplasm. Erythrose 4-phosphate dehydrogenase (EC 1.2.1.72), encoded by HMPREF9141_RS09870.
- Glyceraldehyde 3-phosphate + L-glutamine + D-ribulose 5-phosphate(2-) => L-glutamate + 3 H2O + H+ + phosphate + Pyridoxal 5-phosphate in the cytoplasm. Pyridoxine biosynthesis glutamine amidotransferase (EC 2.4.2.-), encoded by HMPREF9141_RS06750 or HMPREF9141_RS06745.
- L-glutamate + 2-Oxo-3-hydroxy-4-phosphobutanoate <=> 2-Oxoglutarate + O-Phospho-4-hydroxy-L-threonine in the cytoplasm. O-Phospho-4-hydroxy-L-threonine:2-oxoglutarate aminotransferase (EC 2.6.1.52), encoded by HMPREF9141_RS00590.
- NAD+ + O-Phospho-4-hydroxy-L-threonine <=> 2-Amino-3-oxo-4-phosphonooxybutyrate + H+ + NADH in the cytoplasm. NAD-dependent threonine 4-phosphate dehydrogenase (EC 1.1.1.262), encoded by HMPREF9141_RS08675.
- ATP + Pyridoxamine => ADP + H+ + Pyridoxamine 5-phosphate in the cytoplasm. Pyridoxamine Kinase (EC 2.7.1.35), encoded by HMPREF9141_RS06985.
- ATP + Pyridoxal => ADP + H+ + Pyridoxal 5-phosphate in the cytoplasm. Pyridoxal Kinase (EC 2.7.1.35), encoded by HMPREF9141_RS06985.
- ATP + Pyridoxine => ADP + H+ + Pyridoxine 5-phosphate in the cytoplasm. Pyridoxine Kinase (EC 2.7.1.35), encoded by HMPREF9141_RS06985.

Subsystem: Vitamin B6 metabolism